Reactions with no subsystem in unclassified Prevotella (metagenomic species pangenome msp_1636) (part 2 of 2)
Subsystem of Gut microbiome atlas model msp_1636, a genome-scale metabolic model of unclassified Prevotella (metagenomic species pangenome msp_1636). It holds 406 reactions.

206. Secondary_alcohol:NAD+ oxidoreductase, EC 1.1.1.1
   NADH + H+ + Ketone -> NAD + Secondary alcohol  (cytosol)

207. Orthophosphoric-monoester phosphohydrolase (alkaline optimum), EC 3.1.3.1, 3.1.3.2
   H2O + Phosphate monoester -> Phosphate + Alcohol + H+  (cytosol)

208. L-Histidinal:NAD+ oxidoreductase, EC 1.1.1.23
   2 NADH + H+ + L-Histidine -> H2O + 2 NAD + L-Histidinal  (cytosol)

209. triacylglycerol acylhydrolase, EC 3.1.1.3, 3.1.1.34, 3.1.1.79
   H2O + Triglyceride -> Carboxylic acid + H+ + 1,2-Diacyl-sn-glycerol  (cytosol)

210. 1,2-Diacyl-sn-glycerol acylhydrolase, EC 3.1.1.3
   H2O + 1,2-Diacyl-sn-glycerol -> Carboxylic acid + H+ + 2-Glyceride  (cytosol)

211. acyl-[acyl-carrier-protein]:NAD+ oxidoreductase, EC 1.3.1.9
   NADH + H+ + trans-2,3-Dehydroacyl-[acyl-carrier protein] -> NAD + Acyl-[acyl-carrier protein]  (cytosol)

212. Acyl-[acyl-carrier protein]:NADP+ oxidoreductase (A-specific), EC 1.3.1.10, 1.3.1.39
   NADPH + H+ + trans-2,3-Dehydroacyl-[acyl-carrier protein] -> NADP + Acyl-[acyl-carrier protein]  (cytosol)

213. NADH:ubiquinone oxidoreductase, EC 1.6.5.3
   NADH + H+ + Q -> NAD + QH2  (cytosol)

214. Protein-tyrosine-phosphate phosphohydrolase, EC 3.1.3.48
   H2O + Protein tyrosine phosphate -> Phosphate + H+ + Protein tyrosine  (cytosol)

215. UDPgalactose:beta-D-galactosyl-1,4-N-acetyl-D-glucosaminide, EC 2.4.1.87
   UDP-galactose + beta-D-Galactosyl-1,4-N-acetyl-D-glucosaminyl-R <-> UDP + alpha-D-Galactosyl-1,3-beta-D-galactosyl-1,4-N-acetyl-D- glucosaminyl-R  (cytosol)

216. rxn06285, EC 2.1.1.72
   S-Adenosyl-L-methionine + DNA adenine -> S-Adenosyl-homocysteine + H+ + DNA 6-methylaminopurine  (cytosol)

217. tRNA-uridine uracilmutase, EC 5.4.99.12
   tRNA uridine -> tRNA pseudouridine  (cytosol)

218. alpha-L-fucoside fucohydrolase, EC 3.2.1.51
   H2O + alpha-L-Fucoside -> Alcohol + L-Fucose  (cytosol)

219. (3R)-3-Hydroxyacyl-CoA hydro-lyase, EC 4.2.1.17
   (R)-3-Hydroxyacyl-CoA <-> H2O + cis-2,3-Dehydroacyl-CoA  (cytosol)

220. S-Adenosyl-L-methionine:unsaturated-phospholipid methyltransferase, EC 2.1.1.79
   S-Adenosyl-L-methionine + Phospholipid olefinic fatty acid -> S-Adenosyl-homocysteine + H+ + Phospholipid cyclopropane fatty acid  (cytosol)

221. ADP-D-ribosyl-[dinitrogen reductase] ADPribosylhydrolase, EC 3.2.2.24
   H2O + ADP-D-ribosyl-[dinitrogen reductase] <-> ADP-D-ribose + [Dinitrogen reductase]  (cytosol)

222. Hydrogen selenide:NADP+ oxidoreductase, EC 1.8.1.2
   3 NADP + 9 H+ + Selenite -> 3 H2O + 3 NADPH + Selenide  (cytosol)

223. tRNA-guanine:queuine tRNA-ribosyltransferase, EC 2.4.2.29
   Base Q + tRNA guanine -> H+ + Guanine + tRNA queuine  (cytosol)

224. (S)-2-haloacid halidohydrolase, EC 3.8.1.2, 3.8.1.10
   H2O + (S)-2-Haloacid <-> 2 H+ + Halide + (R)-2-Hydroxyacid  (cytosol)

225. Monocarboxylic acid amide amidohydrolase, EC 3.5.1.4
   H2O + Monocarboxylic acid amide -> NH3 + Carboxylic acid  (cytosol)

226. NADH:protein-disulfide oxidoreductase, EC 1.8.1.8
   NAD + Protein dithiol -> NADH + H+ + Protein disulfide  (cytosol)

227. NADPH:protein-disulfide oxidoreductase, EC 1.8.1.8
   NADP + Protein dithiol <-> NADPH + H+ + Protein disulfide  (cytosol)

228. UDPglucose:poly(glycerol-phosphate) alpha-D-glucosyltransferase, EC 2.4.1.52
   UDP-glucose + (Glycerophosphate)n <-> UDP + alpha-D-Glucosylpoly(glycerol phosphate)  (cytosol)

229. S-(2-Hydroxyacyl)glutathione hydrolase, EC 3.1.2.6
   H2O + S-(2-Hydroxyacyl)glutathione -> GSH + 2-Hydroxy carboxylate  (cytosol)

230. Aminoacyl-tRNA aminoacylhydrolase, EC 3.1.1.29
   H2O + N-Substituted aminoacyl-tRNA -> H+ + tRNA + N-Substituted amino acid  (cytosol)

231. Digalactosyl-diacylglycerol galactohydrolase, EC 3.2.1.22
   H2O + DGDG -> Galactose + MGDG  (cytosol)

232. Biotin:apo-[acetyl-CoA:carbondioxide ligase (ADP-forming)] ligase, EC 6.3.4.15
   ATP + H+ + BIOT + Apo-[acetyl-CoA carboxylase] -> PPi + AMP + Holo-[acetyl-CoA carboxylase]  (cytosol)

233. D-Galactosyl-N-acetyl-D-galactosaminyl-(N-acetylneuraminyl)-D-, EC 3.2.1.23
   H2O + GM1 -> Galactose + GM2  (cytosol)

234. Formate acetyltransferase-glycine, EC 1.97.1.4
   S-Adenosyl-L-methionine + Dihydroflavodoxin + [Formate C-acetyltransferase]-glycine <-> L-Methionine + 5'-Deoxyadenosine + Flavodoxin semiquinone + [Formate C-acetyltransferase]-glycin-2-yl radical  (cytosol)

235. L-methionine:thioredoxin-disulfide S-oxidoreductase, EC 1.8.4.11, 1.8.4.13
   H2O + L-Methionine + trdox <-> trdrd + L-Methionine (S)-S-oxide  (cytosol)

236. cysteine synthase (Thiosulfate), EC 4.2.99.8, 2.5.1.47, 2.5.1.49
   H2S2O3 + O-Acetyl-L-serine + trdrd -> Acetate + Sulfite + L-Cysteine + trdox  (cytosol)

237. peptide-L-methionine:thioredoxin-disulfide S-oxidoreductase, EC 1.8.4.11
   H2O + trdox + Peptide-L-methionine <-> trdrd + Peptide-L-methionine (S)-S-oxide  (cytosol)

238. 2'-Deoxyribonucleoside diphosphate:oxidized-thioredoxin, EC 1.17.4.1
   trdrd + Ribonucleoside diphosphate -> H2O + 2'-Deoxyribonucleoside diphosphate + trdox  (cytosol)

239. peptide-methionine:thioredoxin-disulfide S-oxidoreductase, EC 1.8.4.12
   H2O + trdox + Peptide-L-methionine <-> trdrd + Peptide-L-methionine (R)-S-oxide  (cytosol)

240. 2'-Deoxyribonucleoside triphosphate:oxydized-thioredoxin, EC 1.17.4.2
   Ribonucleoside triphosphate + trdrd -> H2O + 2'-Deoxyribonucleoside triphosphate + trdox  (cytosol)

241. Cyanoglycoside glucohydrolase, EC 3.2.1.21
   H2O + Cyanoglycoside -> D-Glucose + Cyanohydrin  (cytosol)

242. rxn06889, EC 1.1.1.1
   cis-3-Chloro-2-propene-1-ol -> 2 H+ + cis-3-Chloroallyl aldehyde  (cytosol)

243. Formyl-L-methionyl peptide amidohydrolase, EC 3.5.1.88
   H2O + Formyl-L-methionyl peptide <-> Formate + H+ + Methionyl peptide  (cytosol)

244. rubredoxin:superoxide oxidoreductase, EC 1.15.1.2
   2 H+ + O2- + Reduced rubredoxin <-> H2O2 + Oxidized rubredoxin  (cytosol)

245. rxn07056, EC 3.5.1.1, 3.5.1.2, 3.5.1.3, 3.5.1.4, 3.5.1.5, 3.5.1.6, 3.5.1.12, 3.5.1.19, 3.5.1.20, 3.5.1.29, 3.5.1.30, 3.5.1.35, 3.5.1.38, 3.5.1.42, 3.5.1.43, 3.5.1.44
   H2O + Amide -> NH3 + Carboxylic acid  (cytosol)

246. rxn07059, EC 3.5.3.5, 3.5.3.6, 3.5.3.9, 3.5.3.12, 3.5.3.13
   NH3 + Amide -> H2O + H+ + Amidines  (cytosol)

247. myo-inositol-hexakisphosphate 5-phosphohydrolase, EC 3.1.3.62, 3.1.3.72
   H2O + Phytate -> Phosphate + H+ + myo-Inositol 1,2,3,4,6-pentakisphosphate  (cytosol)

248. myo-inositol-hexakisphosphate 5-phosphohydrolase, EC 3.1.3.62
   H2O + Phytate -> Phosphate + H+ + myo-Inositol pentakisphosphate  (cytosol)

249. protein N6-(octanoyl)lysine:sulfur sulfurtransferase, EC 2.8.1.8
   2 S-Adenosyl-L-methionine + 2 H2S + Protein N6-(octanoyl)lysine -> 2 L-Methionine + 2 5'-Deoxyadenosine + Protein N6-(lipoyl)lysine  (cytosol)

250. 3-oxoacyl-[acyl-carrier-protein] reductase (n-C12:1), EC 1.1.1.100
   NADPH + H+ + 3-oxo-cis-dodec-5-enoyl-[acyl-carrier protein] -> NADP + (R)-3-hydroxy-cis-dodec-5-enoyl-[acyl-carrier protein]  (cytosol)

251. 3-oxoacyl-[acyl-carrier-protein] reductase (n-C14:1), EC 1.1.1.100
   NADPH + H+ + 3-oxo-cis-myristol-7-eoyl-[acyl-carrier protein] -> NADP + (R)-3-hydroxy-cis-myristol-7-eoyl-[acyl-carrier protein]  (cytosol)

252. 3-oxoacyl-[acyl-carrier-protein] reductase (n-C16:1), EC 1.1.1.100
   NADPH + H+ + 3-oxo-cis-palm-9-eoyl-[acyl-carrier protein] -> NADP + (R)-3-hydroxy-cis-palm-9-eoyl-[acyl-carrier protein]  (cytosol)

253. 3-oxoacyl-[acyl-carrier-protein] reductase (n-C18:0), EC 1.1.1.100
   NADPH + H+ + 3-Oxooctadecanoyl-[acyl-carrier protein] -> NADP + R-3-Hydroxyoctadecanoyl-acyl-carrierprotein-  (cytosol)

254. 3-oxoacyl-[acyl-carrier-protein] reductase (n-C18:1), EC 1.1.1.100
   NADPH + H+ + 3-oxo-cis-vacc-11-enoyl-[acyl-carrier protein] -> NADP + (R)-3-hydroxy-cis-vacc-11-enoyl-[acyl-carrier protein]  (cytosol)

255. 3-oxoacyl-[acyl-carrier-protein] reductase (n-C4:0), EC 1.1.1.100
   NADPH + H+ + Acetoacetyl-ACP -> NADP + (R)-3-Hydroxyacyl-[acyl-carrier protein]  (cytosol)

256. 1-tetradecanoyl-sn-glycerol 3-phosphate O-acyltransferase (n-C12:0), EC 2.3.1.51
   Dodecanoyl-ACP + 1-dodecanoyl-sn-glycerol 3-phosphate -> ACP + 1,2-didodecanoyl-sn-glycerol 3-phosphate  (cytosol)

257. 1-tetradec-7-enoyl-sn-glycerol 3-phosphate O-acyltransferase (n-C14:1), EC 2.3.1.51
   Tetradecenoyl-ACP + 1-tetradec-7-enoyl-sn-glycerol 3-phosphate <-> ACP + 1,2-ditetradec-7-enoyl-sn-glycerol 3-phosphate  (cytosol)

258. 1-octadec-7-enoyl-sn-glycerol 3-phosphate O-acyltransferase (n-C18:1), EC 2.3.1.51
   Octadecenoyl-ACP + 1-octadec-11-enoyl-sn-glycerol 3-phosphate <-> ACP + 1,2-dioctadec-11-enoyl-sn-glycerol 3-phosphate  (cytosol)

259. 1-tetradecanoyl-sn-glycerol 3-phosphate O-acyltransferase (n-C14:0), EC 2.3.1.51
   Myristoyl-ACP + 1-tetradecanoyl-sn-glycerol 3-phosphate -> ACP + 1,2-ditetradecanoyl-sn-glycerol 3-phosphate  (cytosol)

260. 1-hexadecanoyl-sn-glycerol 3-phosphate O-acyltransferase (n-C16:0), EC 2.3.1.51
   Palmitoyl-ACP + 1-hexadecanoyl-sn-glycerol 3-phosphate -> ACP + 1,2-dihexadecanoyl-sn-glycerol 3-phosphate  (cytosol)

261. cyclopropane fatty acid synthase (Phosphatidylethanolamine, n-C16:0), EC 2.1.1.79
   2 S-Adenosyl-L-methionine + phosphatidylethanolamine dihexadec-9enoyl -> 2 S-Adenosyl-homocysteine + 3 H+ + cyclopropane phosphatidylethanolamine dihexadec-9,10-cyclo-anoyl  (cytosol)

262. cyclopropane fatty acid synthase (Phosphatidylethanolamine, n-C18:0), EC 2.1.1.79
   2 S-Adenosyl-L-methionine + phosphatidylethanolamine dioctadec-11-enoyl -> 2 S-Adenosyl-homocysteine + 3 H+ + cyclopropane phosphatidylethanolamine dioctadec-11,12-cyclo-anoyl  (cytosol)

263. diacylglycerol kinase (n-C12:0), EC 2.7.1.107
   ATP + 1,2-Diacyl-sn-glycerol didodecanoyl -> ADP + 1,2-didodecanoyl-sn-glycerol 3-phosphate  (cytosol)

264. diacylglycerol kinase (n-C14:0), EC 2.7.1.107
   ATP + 1,2-Diacyl-sn-glycerol ditetradecanoyl -> ADP + 1,2-ditetradecanoyl-sn-glycerol 3-phosphate  (cytosol)

265. diacylglycerol kinase (n-C14:1), EC 2.7.1.107
   ATP + 1,2-Diacyl-sn-glycerol ditetradec-7-enoyl -> ADP + 1,2-ditetradec-7-enoyl-sn-glycerol 3-phosphate  (cytosol)

266. diacylglycerol kinase (n-C16:0), EC 2.7.1.107
   ATP + 1,2-Diacyl-sn-glycerol dihexadecanoyl -> ADP + 1,2-dihexadecanoyl-sn-glycerol 3-phosphate  (cytosol)

267. diacylglycerol kinase (n-C16:1), EC 2.7.1.107
   ATP + 1,2-Diacyl-sn-glycerol dihexadec-9-enoyl -> ADP + 1,2-dihexadec-9-enoyl-sn-glycerol 3-phosphate  (cytosol)

268. diacylglycerol kinase (n-C18:0), EC 2.7.1.107
   ATP + 1,2-Diacyl-sn-glycerol dioctadecanoyl -> ADP + 1,2-dioctadecanoyl-sn-glycerol 3-phosphate  (cytosol)

269. diacylglycerol kinase (n-C18:1), EC 2.7.1.107
   ATP + 1,2-Diacyl-sn-glycerol dioctadec-11-enoyl -> ADP + 1,2-dioctadec-11-enoyl-sn-glycerol 3-phosphate  (cytosol)

270. enoyl-[acyl-carrier-protein] reductase (NADH) (n-C12:1), EC 1.3.1.9
   NADH + H+ + trans-3-cis-5-dodecenoyl-[acyl-carrier protein] -> NAD + cis-dodec-5-enoyl-[acyl-carrier protein]  (cytosol)

271. enoyl-[acyl-carrier-protein] reductase (NADPH) (n-C12:1), EC 1.3.1.10
   NADPH + H+ + trans-3-cis-5-dodecenoyl-[acyl-carrier protein] -> NADP + cis-dodec-5-enoyl-[acyl-carrier protein]  (cytosol)

272. enoyl-[acyl-carrier-protein] reductase (NADH) (n-C14:1), EC 1.3.1.9
   NADH + H+ + trans-3-cis-7-myristoleoyl-[acyl-carrier protein] -> NAD + Tetradecenoyl-ACP  (cytosol)

273. fatty-acyl-ACP hydrolase, EC 3.1.2.14
   H2O + Tetradecenoyl-ACP -> H+ + ACP + tetradecenoate  (cytosol)

274. fatty-acid-CoA ligase (tetradecenoate transport via vectoral Co-A coupling), EC 6.2.1.3
   ATP + CoA + H+ + tetradecenoate -> PPi + AMP + Tetradecenoyl-CoA  (cytosol)

275. enoyl-[acyl-carrier-protein] reductase (NADPH) (n-C14:1), EC 1.3.1.10
   NADPH + H+ + trans-3-cis-7-myristoleoyl-[acyl-carrier protein] -> NADP + Tetradecenoyl-ACP  (cytosol)

276. enoyl-[acyl-carrier-protein] reductase (NADH) (n-C16:1), EC 1.3.1.9
   NADH + H+ + trans-3-cis-9-palmitoleoyl-[acyl-carrier protein] -> NAD + Hexadecenoyl-ACP  (cytosol)

277. 1-hexadec-7-enoyl-sn-glycerol 3-phosphate O-acyltransferase (n-C16:1), EC 2.3.1.51
   Hexadecenoyl-ACP + 1-hexadec-9-enoyl-sn-glycerol 3-phosphate -> ACP + 1,2-dihexadec-9-enoyl-sn-glycerol 3-phosphate  (cytosol)

278. fatty-acyl-ACP hydrolase, EC 3.1.2.14
   H2O + Hexadecenoyl-ACP -> H+ + ACP + hexadecenoate  (cytosol)

279. fatty-acid-CoA ligase (hexadecenoate transport via vectoral Co-A coupling), EC 6.2.1.3
   ATP + CoA + H+ + hexadecenoate -> PPi + AMP + Hexadecenoyl-CoA  (cytosol)

280. enoyl-[acyl-carrier-protein] reductase (NADPH) (n-C16:1), EC 1.3.1.10
   NADPH + H+ + trans-3-cis-9-palmitoleoyl-[acyl-carrier protein] -> NADP + Hexadecenoyl-ACP  (cytosol)

281. enoyl-[acyl-carrier-protein] reductase (NADH) (n-C18:0), EC 1.3.1.9
   NADH + H+ + trans-octadec-2-enoyl-[acyl-carrier protein] -> NAD + Octadecanoyl-ACP  (cytosol)

282. 1-octadecanoyl-sn-glycerol 3-phosphate O-acyltransferase (n-C18:0), EC 2.3.1.51
   Octadecanoyl-ACP + 1-octadecanoyl-sn-glycerol 3-phosphate -> ACP + 1,2-dioctadecanoyl-sn-glycerol 3-phosphate  (cytosol)

283. enoyl-[acyl-carrier-protein] reductase (NADPH) (n-C18:0), EC 1.3.1.10
   NADPH + H+ + trans-octadec-2-enoyl-[acyl-carrier protein] -> NADP + Octadecanoyl-ACP  (cytosol)

284. enoyl-[acyl-carrier-protein] reductase (NADH) (n-C18:1), EC 1.3.1.9
   NADH + H+ + trans-3-cis-11-vacceoyl-[acyl-carrier protein] -> NAD + Octadecenoyl-ACP  (cytosol)

285. fatty-acyl-ACP hydrolase, EC 3.1.2.14
   H2O + Octadecenoyl-ACP -> H+ + ACP + octadecenoate  (cytosol)

286. fatty-acid-CoA ligase (octadecenoate transport via vectoral Co-A coupling), EC 6.2.1.3
   ATP + CoA + H+ + octadecenoate -> PPi + AMP + Octadecenoyl-CoA  (cytosol)

287. enoyl-[acyl-carrier-protein] reductase (NADPH) (n-C18:1), EC 1.3.1.10
   NADPH + H+ + trans-3-cis-11-vacceoyl-[acyl-carrier protein] -> NADP + Octadecenoyl-ACP  (cytosol)

288. 3-hydroxyacyl-CoA dehydratase (3-hydroxyoctadecanoyl-CoA), EC 4.2.1.17
   H2O + (2E)-Octadecenoyl-CoA -> (S)-3-Hydroxyoctadecanoyl-CoA  (cytosol)

289. fatty-acid-CoA ligase (decanoate transport via vectoral Co-A coupling), EC 6.2.1.3
   ATP + CoA + H+ + Decanoate -> PPi + AMP + Decanoyl-CoA  (cytosol)

290. fatty-acid-CoA ligase (dodecanoate transport via vectoral Co-A coupling), EC 6.2.1.3
   ATP + CoA + H+ + ddca -> PPi + AMP + Lauroyl-CoA  (cytosol)

291. fatty-acid-CoA ligase (octadecanoate transport via vectoral Co-A coupling), EC 6.2.1.3
   ATP + CoA + H+ + ocdca -> PPi + AMP + strcoa  (cytosol)

292. stearoyl-1-acylglycerol-3-phosphate O-acyltransferase, EC 2.3.1.51
   strcoa + 1-octadecanoyl-sn-glycerol 3-phosphate -> CoA + 1,2-dioctadecanoyl-sn-glycerol 3-phosphate  (cytosol)

293. fatty-acid-CoA ligase (hexanoate transport via vectoral Co-A coupling), EC 6.2.1.3
   ATP + CoA + H+ + Hexanoate -> PPi + AMP + Hexanoyl-CoA  (cytosol)

294. fatty-acid-CoA ligase (octanoate transport via vectoral Co-A coupling), EC 6.2.1.3
   ATP + CoA + H+ + octanoate -> PPi + AMP + Octanoyl-CoA  (cytosol)

295. Glycerophosphodiester phosphodiesterase (Glycerophosphoserine), EC 3.1.4.46
   H2O + Glycerophosphoserine -> L-Serine + Glycerol-3-phosphate  (cytosol)

296. Glycerophosphodiester phosphodiesterase (Glycerophosphoglycerol), EC 3.1.4.46
   H2O + Glycerophosphoglycerol -> Glycerol-3-phosphate + Glycerol  (cytosol)

297. murein L,D-carboxypeptidase (murein5px4p) (periplasm), EC 3.4.17.13
   H2O + two disacharide linked murein units, pentapeptide crosslinked tetrapeptide (A2pm->D-ala) (middle of chain) <-> Ala-Ala + two disacharide linked murein units, tripeptide crosslinked tetrapeptide (A2pm->D-ala) (middle of chain)  (cytosol)

298. murein L,D-carboxypeptidase (murein5p5p) (periplasm), EC 3.4.17.13
   H2O + two linked disacharide pentapeptide murein units (uncrosslinked, middle of chain) <-> Ala-Ala + two linked disacharide pentapeptide and tripeptide murein units (uncrosslinked, middle of chain)  (cytosol)

299. murein L,D-carboxypeptidase (murein5px3p) (periplasm), EC 3.4.17.13
   H2O + two disacharide linked murein units, pentapeptide corsslinked tripeptide (A2pm->A2pm) (middle of chain) <-> Ala-Ala + two disacharide linked murein units, tripeptide crosslinked tripeptide (A2pm->A2pm) (middle of chain)  (cytosol)

300. 5'-nucleotidase (dIMP), EC 3.1.3.5
   H2O + dIMP -> Phosphate + H+ + Deoxyinosine  (cytosol)

301. Nucleoside triphosphate tripolyhydrolase, EC 3.1.5.1
   H2O + GTP -> H+ + Guanosine + Triphosphate  (cytosol)

302. phosphatidylglycerol phosphate phosphatase (n-C14:0), EC 3.1.3.27
   H2O + Phosphatidylglycerophosphate didodecanoyl -> Phosphate + H+ + Phosphatidylglycerol didodecanoyl  (cytosol)

303. phosphatidylglycerol phosphate phosphatase (n-C14:0), EC 3.1.3.27
   H2O + Phosphatidylglycerophosphate ditetradecanoyl -> Phosphate + H+ + Phosphatidylglycerol ditetradecanoyl  (cytosol)

304. phosphatidylglycerol phosphate phosphatase (n-C14:1), EC 3.1.3.27
   H2O + Phosphatidylglycerophosphate ditetradec-7-enoyl -> Phosphate + H+ + Phosphatidylglycerol ditetradec-7-enoyl  (cytosol)

305. phosphatidylglycerol phosphate phosphatase (n-C16:0), EC 3.1.3.27
   H2O + Phosphatidylglycerophosphate dihexadecanoyl -> Phosphate + H+ + Phosphatidylglycerol dihexadecanoyl  (cytosol)

306. phosphatidylglycerol phosphate phosphatase (n-C16:1), EC 3.1.3.27
   H2O + Phosphatidylglycerophosphate dihexadec-9-enoyl -> Phosphate + H+ + Phosphatidylglycerol dihexadec-9-enoyl  (cytosol)

307. cyclopropane fatty acid synthase (Phosphatidylglycerol, n-C16:0), EC 2.1.1.79
   2 S-Adenosyl-L-methionine + Phosphatidylglycerol dihexadec-9-enoyl -> 2 S-Adenosyl-homocysteine + 2 H+ + cyclopropane phosphatidylglycerol dihexadec-9,10-cyclo-anoyl  (cytosol)

308. phosphatidylglycerol phosphate phosphatase (n-C18:0), EC 3.1.3.27
   H2O + Phosphatidylglycerophosphate dioctadecanoyl -> Phosphate + H+ + Phosphatidylglycerol dioctadecanoyl  (cytosol)

309. phosphatidylglycerol phosphate phosphatase (n-C18:1), EC 3.1.3.27
   H2O + Phosphatidylglycerophosphate dioctadec-11-enoyl -> Phosphate + H+ + Phosphatidylglycerol dioctadec-11-enoyl  (cytosol)

310. cyclopropane fatty acid synthase (Phosphatidylglycerol, n-C18:0), EC 2.1.1.79
   2 S-Adenosyl-L-methionine + Phosphatidylglycerol dioctadec-11-enoyl -> 2 S-Adenosyl-homocysteine + 2 H+ + cyclopropane phosphatidylglycerol dioctadec-11,12-cyclo-anoyl  (cytosol)

311. polyphosphate kinase, EC 2.7.4.1
   ATP + Phosphate + H+ <-> ADP + PPi  (cytosol)

312. UDP-N-acetyl-D-glucosamine pyrophosphohydrolase (periplasm), EC 3.6.1.45
   H2O + UDP-N-acetylglucosamine -> UMP + N-Acetyl-D-glucosamine1-phosphate  (cytosol)

313. N-acetyl-D-glucosamine 1-phosphatase (periplasm), EC 3.1.3.10
   H2O + N-Acetyl-D-glucosamine1-phosphate -> Phosphate + H+ + N-Acetyl-D-glucosamine  (cytosol)

314. ATP:N-acetyl-D-glucosamine 1-phosphotransferase, EC 2.7.1.162
   ATP + N-Acetyl-D-glucosamine <-> ADP + N-Acetyl-D-glucosamine1-phosphate  (cytosol)

315. UDPgalactose pyrophosphohydrolase, EC 3.6.1.45
   H2O + UDP-galactose -> UMP + D-Galactose 1-phosphate  (cytosol)

316. D-galactose 1-phosphatase, EC 3.1.3.10
   H2O + D-Galactose 1-phosphate -> Phosphate + H+ + Galactose  (cytosol)

317. UDP-D-glucuronate pyrophosphohydrolase (periplasm), EC 3.6.1.45
   H2O + UDPglucuronate -> UMP + D-Glucuronate 1-phosphate  (cytosol)

318. 1,4-alpha-glucan branching enzyme, EC 2.4.1.18
   Amylose <-> Glycogen  (cytosol)

319. cpd00155 phosphorylase, EC 2.4.1.1
   Phosphate + H+ + Glycogen <-> Glucose-1-phosphate + glycogen(n-1)  (cytosol)

320. glycogen phosphorylase, EC 2.4.1.1
   Phosphate + H+ + branching glycogen <-> Glucose-1-phosphate + glycogen(n-1)branch  (cytosol)

321. glycogen synthase (ADPGlc), EC 2.4.1.21
   ADPglucose + glycogen(n-1) <-> ADP + Glycogen  (cytosol)

322. 1,4-alpha-glucan branching enzyme (glycogen -> bglycogen), EC 2.4.1.18
   Glycogen <-> branching glycogen  (cytosol)

323. glycogen synthase (UDPGlc), EC 2.4.1.11
   UDP-glucose + glycogen(n-1) <-> UDP + Glycogen  (cytosol)

324. glutamate-5-semialdehyde dehydrogenase, EC 1.2.1.41
   NADH + L-Glutamyl 5-phosphate <-> NAD + Phosphate + L-Glutamate5-semialdehyde  (cytosol)

325. fatty-acid--CoA ligase (n-C26:0), peroxisomal, EC 6.2.1.3
   ATP + CoA + H+ + hexacosanoate -> PPi + AMP + Hexacosanoyl-CoA  (cytosol)

326. fatty-acid--CoA ligase (n-C24:0), peroxisomal, EC 6.2.1.3
   ATP + CoA + H+ + tetracosanoate -> PPi + AMP + Lignoceroyl-CoA  (cytosol)

327. fatty-acyl-ACP hydrolase, EC 3.1.2.14
   H2O + Octadecynoyl-ACP -> H+ + ACP + octadecynoate  (cytosol)

328. fatty-acid--CoA ligase (octadecynoate), EC 6.2.1.3
   ATP + CoA + H+ + octadecynoate -> PPi + AMP + Octadecynoyl-CoA  (cytosol)

329. 3-hydroxyacyl-CoA dehydratase (3-hydroxyhexacosyl-CoA), peroxisomal, EC 4.2.1.17
   H2O + trans-Hexacos-2-enoyl-CoA <-> (S)-3-Hydroxyhexacosyl-CoA  (cytosol)

330. NADH dehydrogenase, mitochondrial, EC 1.6.99.3
   NADH + H+ + Ubiquinone-6 -> NAD + Ubiquinol-6  (cytosol)

331. ATP adenylyltransferase, EC 2.7.7.53
   GDP + GTP <-> Phosphate + H+ + GppppG  (cytosol)

332. ATP adenylyltransferase, EC 2.7.7.53
   Phosphate + H+ + P1-(5'-adenosyl),P4-(5'-guanosyl) tetraphosphate -> ADP + GTP  (cytosol)

333. 4-amino-5-hydroxymethyl-2-methylpyrimidine synthetase
   AIR -> Phosphate + Glycolaldehyde + Toxopyrimidine  (cytosol)

334. cytosine 5-methyltransferase, EC 2.1.1.37
   S-Adenosyl-L-methionine + Cytosine -> S-Adenosyl-homocysteine + H+ + 5-Methylcytosine  (cytosol)

335. dihydroxy-acid dehydratase (2,3-dihydroxy-3-methylpentanoate), EC 4.2.1.9
   2,3-Dihydroxy-3-methylvalerate -> H2O + (R)-2-Oxo-3-methylpentanoate  (cytosol)

336. alpha-amylase, EC 3.2.1.1
   Starch <-> Dextrin  (cytosol)

337. alpha-N-arabinofuranosidase, EC 3.2.1.55
   2 H2O + Arabinan <-> 3 L-Arabinose  (cytosol)

338. 3-phytase, EC 3.1.3.8
   H2O + Phytate -> Phosphate + H+ + Inositol 1,3,4,5,6-pentakisphosphate  (cytosol)

339. xylan 1,4-beta-xylosidase, EC 3.2.1.37
   H2O + 1,4-beta-D-Xylan <-> Xylose  (cytosol)

340. fatty-acid--CoA ligase (Iso-C16:1), EC 6.2.1.3
   ATP + CoA + Fatty acid (Iso-C16:1) -> PPi + AMP + Iso-C16:1 CoA  (cytosol)

341. fatty-acid--CoA ligase (anteiso-C17:1), EC 6.2.1.3
   ATP + CoA + Fatty acid (Anteiso-C17:1) -> PPi + AMP + Anteiso-C17:1 CoA  (cytosol)

342. fatty-acid--CoA ligase (Iso-C17:1), EC 6.2.1.3
   ATP + CoA + Fatty acid (Iso-C17:1) -> PPi + AMP + Iso-C17:1 CoA  (cytosol)

343. dCMP deaminase (CMP), EC 3.5.4.12
   H2O + CMP + H+ -> NH3 + UMP  (cytosol)

344. NAD kinase (GTP), EC 2.7.1.23
   NAD + GTP -> NADP + GDP  (cytosol)

345. NAD kinase (dGTP), EC 2.7.1.23
   NAD + dGTP -> NADP + dGDP  (cytosol)

346. NAD kinase (dTTP), EC 2.7.1.23
   NAD + TTP -> NADP + dTDP  (cytosol)

347. cob(I)alamin adenosyltransferase, EC 2.5.1.17
   H2O + ATP + Cbl <-> Phosphate + PPi + Calomide  (cytosol)

348. Phosphatidylglycerol phosphate phosphatase (Ecoli), EC 3.1.3.27
   H2O + Phosphatidylglycerophosphate -> Phosphate + H+ + Phospatidylglycerol (Ecoli)  (cytosol)

349. CDP-glycerol:poly(glycerophosphate) glycerophosphotransferase, EC 2.7.8.12
   45 CDPglycerol + N-Acetyl-beta-D-mannosaminyl-1,4-N-acetyl-D- glucosaminyldiphosphoundecaprenol -> 45 CMP + Prenol-45n teichoic acid  (cytosol)

350. Poly(glycerol-phosphate) alpha-glucosyltransferase, EC 2.4.1.52
   45 UDP-glucose + Prenol-45n teichoic acid -> 45 UDP + Prenol-45n teichoic acid-glucose substituted  (cytosol)

351. Teichoic acid (unsubstituted) export, EC 3.6.3.40
   Prenol-45n teichoic acid + Peptidoglycan polymer (n-1 subunits) -> Undecaprenylphosphate + glycerol teichoic acid (n=45), linked, unsubstituted  (cytosol)

352. Teichoic acid (D-alanine substituted) export, EC 3.6.3.40
   Prenol-45n teichoic acid-alanine substituted + Peptidoglycan polymer (n-1 subunits) -> Undecaprenylphosphate + glycerol teichoic acid (n=45), linked, D-ala substituted  (cytosol)

353. palmitoyl-1-acylglycerol-3-phosphate O-acyltransferase, EC 2.3.1.51
   Palmitoyl-CoA + 1-hexadecanoyl-sn-glycerol 3-phosphate -> CoA + 1,2-dihexadecanoyl-sn-glycerol 3-phosphate  (cytosol)

354. myristoyl-1-acylglycerol-3-phosphate O-acyltransferase, EC 2.3.1.51
   Myristoyl-CoA + 1-tetradecanoyl-sn-glycerol 3-phosphate -> CoA + 1,2-ditetradecanoyl-sn-glycerol 3-phosphate  (cytosol)

355. isoheptadecanoyl-Diacylglycerol kinase, EC 2.7.1.107
   ATP + 1,2-Diisoheptadecanoyl-sn-glycerol -> ADP + 1,2-diisoheptadecanoyl-sn-glycerol 3-phosphate  (cytosol)

356. anteisoheptadecanoyl-Diacylglycerol kinase, EC 2.7.1.107
   ATP + 1,2-Dianteisoheptadecanoyl-sn-glycerol -> ADP + 1,2-dianteisoheptadecanoyl-sn-glycerol 3-phosphate  (cytosol)

357. isotetradecanoyl-Diacylglycerol kinase, EC 2.7.1.107
   ATP + 1,2-Diisotetradecanoyl-sn-glycerol -> ADP + 1,2-diisotetradecanoyl-sn-glycerol 3-phosphate  (cytosol)

358. isopentadecanoyl-Diacylglycerol kinase, EC 2.7.1.107
   ATP + 1,2-Diisopentadecanoyl-sn-glycerol -> ADP + 1,2-diisopentadecanoyl-sn-glycerol 3-phosphate  (cytosol)

359. anteisopentadecanoyl-Diacylglycerol kinase, EC 2.7.1.107
   ATP + 1,2-Dianteisopentadecanoyl-sn-glycerol -> ADP + 1,2-dianteisopentadecanoyl-sn-glycerol 3-phosphate  (cytosol)

360. isohexadecanoyl-Diacylglycerol kinase, EC 2.7.1.107
   ATP + 1,2-Diisohexadecanoyl-sn-glycerol -> ADP + 1,2-diisohexadecanoyl-sn-glycerol 3-phosphate  (cytosol)

361. isoheptadecanoyl-Phosphatidylglycerophosphate phosphohydrolase, EC 3.1.3.27
   H2O + Diisoheptadecanoylphosphatidylglycerophosphate -> Phosphate + H+ + Diisoheptadecanoylphosphatidylglycerol  (cytosol)

362. anteisoheptadecanoyl-Phosphatidylglycerophosphate phosphohydrolase, EC 3.1.3.27
   H2O + Dianteisoheptadecanoylphosphatidylglycerophosphate -> Phosphate + H+ + Dianteisoheptadecanoylphosphatidylglycerol  (cytosol)

363. isotetradecanoyl-Phosphatidylglycerophosphate phosphohydrolase, EC 3.1.3.27
   H2O + Diisotetradecanoylphosphatidylglycerophosphate -> Phosphate + H+ + Diisotetradecanoylphosphatidylglycerol  (cytosol)

364. isopentadecanoyl-Phosphatidylglycerophosphate phosphohydrolase, EC 3.1.3.27
   H2O + Diisopentadecanoylphosphatidylglycerophosphate -> Phosphate + H+ + Diisopentadecanoylphosphatidylglycerol  (cytosol)

365. anteisopentadecanoyl-Phosphatidylglycerophosphate phosphohydrolase, EC 3.1.3.27
   H2O + Dianteisopentadecanoylphosphatidylglycerophosphate -> Phosphate + H+ + Dianteisopentadecanoylphosphatidylglycerol  (cytosol)

366. isohexadecanoyl-Phosphatidylglycerophosphate phosphohydrolase, EC 3.1.3.27
   H2O + Diisohexadecanoylphosphatidylglycerophosphate -> Phosphate + H+ + Diisohexadecanoylphosphatidylglycerol  (cytosol)

367. palmitoyl-lipoteichoic acid synthesis (n=24), linked, unsubstituted, EC 2.7.8.12
   24 CDPglycerol + Diglucosyl-1,2 dipalmitoylglycerol -> 24 CMP + Palmitoyllipoteichoic acid (n=24), linked, unsubstituted  (cytosol)

368. palmitoyl-lipoteichoic acid synthesis (n=24), linked, glucose substituted, EC 2.4.1.52
   24 UDP-glucose + Palmitoyllipoteichoic acid (n=24), linked, unsubstituted -> 24 UDP + Palmitoyllipoteichoic acid (n=24), linked, glucose substituted  (cytosol)

369. myristoyl-lipoteichoic acid synthesis (n=24), linked, unsubstituted, EC 2.7.8.12
   24 CDPglycerol + Diglucosyl-1,2 dimyristoylglycerol -> 24 CMP + Myristoyllipoteichoic acid (n=24), linked, unsubstituted  (cytosol)

370. myristoyl-lipoteichoic acid synthesis (n=24), linked, glucose substituted, EC 2.4.1.52
   24 UDP-glucose + Myristoyllipoteichoic acid (n=24), linked, unsubstituted -> 24 UDP + Myristoyllipoteichoic acid (n=24), linked, glucose substituted  (cytosol)

371. stearoyl-lipoteichoic acid synthesis (n=24), linked, unsubstituted, EC 2.7.8.12
   24 CDPglycerol + Diglucosyl-1,2 distearoylglycerol -> 24 CMP + Stearoyllipoteichoic acid (n=24), linked, unsubstituted  (cytosol)

372. stearoyl-lipoteichoic acid synthesis (n=24), linked, glucose substituted, EC 2.4.1.52
   24 UDP-glucose + Stearoyllipoteichoic acid (n=24), linked, unsubstituted -> 24 UDP + Stearoyllipoteichoic acid (n=24), linked, glucose substituted  (cytosol)

373. isoheptadecanoyl-lipoteichoic acid synthesis (n=24), linked, unsubstituted, EC 2.7.8.12
   24 CDPglycerol + Diglucosyl-1,2 diisoheptadecanoylglycerol -> 24 CMP + Isoheptadecanoyllipoteichoic acid (n=24), linked, unsubstituted  (cytosol)

374. isoheptadecanoyl-lipoteichoic acid synthesis (n=24), linked, glucose substituted, EC 2.4.1.52
   24 UDP-glucose + Isoheptadecanoyllipoteichoic acid (n=24), linked, unsubstituted -> 24 UDP + Isoheptadecanoyllipoteichoic acid (n=24), linked, glucose substituted  (cytosol)

375. anteisoheptadecanoyl-lipoteichoic acid synthesis (n=24), linked, unsubstituted, EC 2.7.8.12
   24 CDPglycerol + Diglucosyl-1,2 dianteisoheptadecanoylglycerol -> 24 CMP + Anteisoheptadecanoyllipoteichoic acid (n=24), linked, unsubstituted  (cytosol)

376. anteisoheptadecanoyl-lipoteichoic acid synthesis (n=24), linked, glucose substituted, EC 2.4.1.52
   24 UDP-glucose + Anteisoheptadecanoyllipoteichoic acid (n=24), linked, unsubstituted -> 24 UDP + Anteisoheptadecanoyllipoteichoic acid (n=24), linked, glucose substituted  (cytosol)

377. isotetradecanoyl-lipoteichoic acid synthesis (n=24), linked, unsubstituted, EC 2.7.8.12
   24 CDPglycerol + Diglucosyl-1,2 diisotetradecanoylglycerol -> 24 CMP + Isotetradecanoyllipoteichoic acid (n=24), linked, unsubstituted  (cytosol)

378. isotetradecanoyl-lipoteichoic acid synthesis (n=24), linked, glucose substituted, EC 2.4.1.52
   24 UDP-glucose + Isotetradecanoyllipoteichoic acid (n=24), linked, unsubstituted -> 24 UDP + Isotetradecanoyllipoteichoic acid (n=24), linked, glucose substituted  (cytosol)

379. isopentadecanoyl-lipoteichoic acid synthesis (n=24), linked, unsubstituted, EC 2.7.8.12
   24 CDPglycerol + Diglucosyl-1,2 diisopentadecanoylglycerol -> 24 CMP + Isopentadecanoyllipoteichoic acid (n=24), linked, unsubstituted  (cytosol)

380. isopentadecanoyl-lipoteichoic acid synthesis (n=24), linked, glucose substituted, EC 2.4.1.52
   24 UDP-glucose + Isopentadecanoyllipoteichoic acid (n=24), linked, unsubstituted -> 24 UDP + Isopentadecanoyllipoteichoic acid (n=24), linked, glucose substituted  (cytosol)

381. anteisopentadecanoyl-lipoteichoic acid synthesis (n=24), linked, unsubstituted, EC 2.7.8.12
   24 CDPglycerol + Diglucosyl-1,2 dianteisopentadecanoylglycerol -> 24 CMP + Anteisopentadecanoyllipoteichoic acid (n=24), linked, unsubstituted  (cytosol)

382. anteisopentadecanoyl-lipoteichoic acid synthesis (n=24), linked, glucose substituted, EC 2.4.1.52
   24 UDP-glucose + Anteisopentadecanoyllipoteichoic acid (n=24), linked, unsubstituted -> 24 UDP + Anteisopentadecanoyllipoteichoic acid (n=24), linked, glucose substituted  (cytosol)

383. isohexadecanoyl-lipoteichoic acid synthesis (n=24), linked, unsubstituted, EC 2.7.8.12
   24 CDPglycerol + Diglucosyl-1,2 diisohexadecanoylglycerol -> 24 CMP + Isohexadecanoyllipoteichoic acid (n=24), linked, unsubstituted  (cytosol)

384. isohexadecanoyl-lipoteichoic acid synthesis (n=24), linked, glucose substituted, EC 2.4.1.52
   24 UDP-glucose + Isohexadecanoyllipoteichoic acid (n=24), linked, unsubstituted -> 24 UDP + Isohexadecanoyllipoteichoic acid (n=24), linked, glucose substituted  (cytosol)

385. fatty-acid--CoA ligase (Iso-C14:0), EC 6.2.1.3
   ATP + CoA + H+ + fa1 -> PPi + AMP + Iso-C14:0 CoA  (cytosol)

386. fatty-acid--CoA ligase (anteiso-C15:0), EC 6.2.1.3
   ATP + CoA + H+ + fa4 -> PPi + AMP + Anteiso-C15:0 CoA  (cytosol)

387. fatty-acid--CoA ligase (Iso-C15:0), EC 6.2.1.3
   ATP + CoA + H+ + fa3 -> PPi + AMP + Iso-C15:0 CoA  (cytosol)

388. fatty-acid--CoA ligase (Iso-C16:0), EC 6.2.1.3
   ATP + CoA + H+ + fa6 -> PPi + AMP + Iso-C16:0 CoA  (cytosol)

389. fatty-acid--CoA ligase (anteiso-C17:0), EC 6.2.1.3
   ATP + CoA + H+ + fa12 -> PPi + AMP + Anteiso-C17:0 CoA  (cytosol)

390. fatty-acid--CoA ligase (Iso-C17:0), EC 6.2.1.3
   ATP + CoA + H+ + fa11 -> PPi + AMP + Iso-C17:0 CoA  (cytosol)

391. S-Adenosyl-L-methionine:tRNA (guanine-N1-)-methyltransferase, EC 2.1.1.31
   S-Adenosyl-L-methionine + tRNA guanine -> S-Adenosyl-homocysteine + H+ + tRNA containing N1-methylguanine  (cytosol)

392. S-Adenosyl-L-methionine:tRNA (guanine-N7-)-methyltransferase, EC 2.1.1.33
   S-Adenosyl-L-methionine + tRNA guanine -> S-Adenosyl-homocysteine + tRNA containing N7-methylguanine  (cytosol)

393. S-Adenosyl-L-methionine:tRNA (guanosine-2'-O-)-methyltransferase, EC 2.1.1.34
   S-Adenosyl-L-methionine + tRNA guanine -> S-Adenosyl-homocysteine + H+ + tRNA containing 2'-O-methylguanosine  (cytosol)

394. rxn11599, EC 3.5.2.6
   H2O + Penicillin G -> H+ + Benzylpenicilloic acid  (cytosol)

395. 4-(phosphonooxy)threonine:NAD oxidoreductase, EC 1.1.1.262
   NAD + 4-(Phosphonooxy)-threonine <-> NADH + CO2 + 3-Amino-2-oxopropyl phosphate  (cytosol)

396. ferrochelatase
   Fe2+ + Protoporphyrin <-> Heme + 2 H+  (cytosol)

397. adenine phosphoribosyltransferase, EC 2.4.2.7
   PPi + AICAR <-> PRPP + C04051  (cytosol)

398. 3-Hydroxybutyryl-CoA-hydratase
   H2O + Crotonyl-CoA <-> 3-Hydroxybutyryl-CoA  (cytosol)

399. 3-Hydroxybutyryl-CoA-reductase
   NAD + 3-Hydroxybutyryl-CoA <-> NADH + H+ + Acetoacetyl-CoA  (cytosol)

400. ferredoxin-NADP reductase, EC 1.18.1.2
   NADP + H+ + ferrodoxin (reduced form 4:2) <-> NADPH + ferrodoxin (oxidized form 4:2)  (cytosol)

401. NADH dehydrogenase (methylmenaquinone7 & no proton), EC 1.6.99.3
   NADH + H+ + methylmenaquinone 7 -> NAD + methymenaquinol 7  (cytosol)

402. proline oxidase, EC 1.5.1.2
   L-Proline + Ubiquinone-8 -> H+ + 1-Pyrroline-5-carboxylate + Ubiquinol-8  (cytosol)

403. Spermidine dehydrogenase
   4-Aminobutanal + 1,3-Propanediamine + FADH2 -> H2O + FAD + Spermidine  (cytosol)

404. Peptidoglycan subunit synthesis
   2 Undecaprenyl-diphospho-N-acetylmuramoyl--N-acetylglucosamine-L-ala-D-glu-meso-2-6-diaminopimeloyl-D-ala-D-ala -> 2 H+ + 2 Bactoprenyl diphosphate + two linked disacharide pentapeptide murein units (uncrosslinked, middle of chain)  (cytosol)

405. [enzyme]-S-sulfanylcysteine:tRNA-uridine sulfurtransferase(ATP-hydrolysing), EC 2.8.1.4
   ATP + tRNA uridine + C15812 <-> PPi + AMP + C15811 + tRNA containing s2U  (cytosol)

406. N-acyl-L-homoserine-lactone lactonohydrolase, EC 3.1.1.81
   H2O + N-Acyl-L-homoserine lactone <-> N-Acyl-L-homoserine  (cytosol)